# Biotin metabolism - Candidatus Uabimicrobium amorphum
KEGG pathway uam00780
Organism: Candidatus Uabimicrobium amorphum (Prokaryotes > Bacteria > Planctomycetota > Uabimicrobium)
Derived from the reference map by orthology, which does not show that the pathway is active here.
Class: Metabolism > Metabolism of cofactors and vitamins

Biotin (vitamin H or vitamin B7) is the essential cofactor of biotin-dependent carboxylases, such as pyruvate carboxylase and acetyl-CoA carboxylase. Mammals cannot synthesize biotin, while in bacteria, fungi, and plants it is synthesized from pimelate thioester through different pathways. In E. coli and many organisms, pimelate thioester is derived from malonyl-ACP. The pathway starts with the methylation to malonyl-ACP methyl ester, followed by the fatty acid chain elongation cycle to form pimeloyl-ACP methyl ester, which is then demethylated to form pimeloyl-ACP. Pimeloyl-ACP is converted to biotin through the final four steps in the biotin bicyclic ring assembly, which are conserved among biotin-producing organisms. In B. subtilis, biotin is derived from pimeloyl-ACP formed by oxidative cleavage of long-chain acyl-ACPs. Some bacteria synthesize biotin from pimeloyl-CoA derived from pimelate. Biotin is covalently attached to biotin-dependent carboxylase by biotin protein ligase, also known as holocarboxylase synthase in mammals, to form an active holocarboxylase. After degradation of the biotinylated carboxylase into biocytin, it is further degraded by biotinidase to release free biotin, which is recycled in holocarboxylase synthesis. Biotin is catabolized by beta-oxidation of the valeric acid side chain or oxidation of sulfur in the heterocyclic ring.

## Reactions
Malonyl-[acp] methyl ester => 3-Ketoglutaryl-[acp] methyl ester. Malonyl-[acp] methyl ester + Malonyl-[acyl-carrier protein] <=> 3-Ketoglutaryl-[acp] methyl ester + CO2 + Acyl-carrier protein (R10115, EC 2.3.1.179, 2.3.1.41). Catalysed by 3-oxoacyl-[acyl-carrier-protein] synthase I: UABAM_02655, UABAM_03525; 3-oxoacyl-[acyl-carrier-protein] synthase II: UABAM_05103, UABAM_06373.
3-Ketoglutaryl-[acp] methyl ester => 3-Hydroxyglutaryl-[acp] methyl ester. 3-Ketoglutaryl-[acp] methyl ester + NADPH + H+ <=> 3-Hydroxyglutaryl-[acp] methyl ester + NADP+ (R10116, EC 1.1.1.100). Catalysed by 3-oxoacyl-[acyl-carrier protein] reductase: UABAM_05105, UABAM_01112, UABAM_02038, UABAM_04773.
Glutaryl-[acp] methyl ester => 3-Ketopimeloyl-[acp] methyl ester. Glutaryl-[acp] methyl ester + Malonyl-[acyl-carrier protein] <=> 3-Ketopimeloyl-[acp] methyl ester + CO2 + Acyl-carrier protein (R10119, EC 2.3.1.179, 2.3.1.41). Catalysed by 3-oxoacyl-[acyl-carrier-protein] synthase I: UABAM_02655, UABAM_03525; 3-oxoacyl-[acyl-carrier-protein] synthase II: UABAM_05103, UABAM_06373.
3-Ketopimeloyl-[acp] methyl ester => 3-Hydroxypimeloyl-[acp] methyl ester. 3-Ketopimeloyl-[acp] methyl ester + NADPH + H+ <=> 3-Hydroxypimeloyl-[acp] methyl ester + NADP+ (R10120, EC 1.1.1.100). Catalysed by 3-oxoacyl-[acyl-carrier protein] reductase: UABAM_05105, UABAM_01112, UABAM_02038, UABAM_04773.
Biotin => Biotinyl-5'-AMP. ATP + Biotin <=> Diphosphate + Biotinyl-5'-AMP (R01074, EC 6.3.4.15). Catalysed by BirA family transcriptional regulator, biotin operon repressor / biotin---[acetyl-CoA-carboxylase] ligase: UABAM_06279.
Biotinyl-5'-AMP => Holo-[carboxylase]. Biotinyl-5'-AMP + Apo-[carboxylase] <=> AMP + Holo-[carboxylase] (R05145, EC 6.3.4.15). Catalysed by BirA family transcriptional regulator, biotin operon repressor / biotin---[acetyl-CoA-carboxylase] ligase: UABAM_06279.
